Lipoprotein biosynthesis (diacylglyceryl transfer) in Maribacter luteus

Class: Protein modification. Proteins placed by automatic annotation (unreviewed entries).

Member: phosphatidylglycerol--prolipoprotein diacylglyceryl transferase (EC 2.5.1.145). Genes: lgt (GJ691_12735, A0A6I2MU72)
  L-cysteinyl-[prolipoprotein] + a 1,2-diacyl-sn-glycero-3-phospho-(1'-sn-glycerol) = an S-1,2-diacyl-sn-glyceryl-L-cysteinyl-[prolipoprotein] + sn-glycerol 1-phosphate + H(+) [RHEA:56712]
